# Steroid degradation - Aurantimicrobium sp. MWH-Uga1
KEGG pathway auw00984
Organism: Aurantimicrobium sp. MWH-Uga1 (Prokaryotes > Bacteria > Actinomycetota > Aurantimicrobium)
Projected from a reference pathway through KEGG orthologs, so not all of it need apply to this organism.
Class: Metabolism > Xenobiotics biodegradation and metabolism

[Reactions]
* 3-[(3aS,4S,5R,7aS)-5-Hydroxy-7a-methyl-1-oxooctahydro-1H-inden-4-yl]-3-oxopropanoyl-CoA => Acetyl-CoA + (3aS,4S,5R,7aS)-5-Hydroxy-7a-methyl-1-oxooctahydro-1H-indene-4-carboxyl-CoA. 3-[(3aS,4S,5R,7aS)-5-Hydroxy-7a-methyl-1-oxooctahydro-1H-inden-4-yl]-3-oxopropanoyl-CoA + CoA <=> (3aS,4S,5R,7aS)-5-Hydroxy-7a-methyl-1-oxooctahydro-1H-indene-4-carboxyl-CoA + Acetyl-CoA (R13479, EC 2.3.1.16). Catalysed by acetyl-CoA acyltransferase: paaJ (AURUGA1_00901).
* 9-Carboxy-6-methyl-3,7-dioxononanoyl-CoA => Acetyl-CoA + 7-Carboxy-4-methyl-5-oxoheptanoyl-CoA. 9-Carboxy-6-methyl-3,7-dioxononanoyl-CoA + CoA <=> 7-Carboxy-4-methyl-5-oxoheptanoyl-CoA + Acetyl-CoA (R13483, EC 2.3.1.16). Catalysed by acetyl-CoA acyltransferase: paaJ.
* 3,24-Dioxocholest-4-en-26-oyl-CoA => Propanoyl-CoA + 3-Oxochol-4-en-24-oyl-CoA. 3,24-Dioxocholest-4-en-26-oyl-CoA + CoA <=> 3-Oxochol-4-en-24-oyl-CoA + Propanoyl-CoA (R13467, EC 2.3.1.16). Catalysed by acetyl-CoA acyltransferase: paaJ.
* 3,22-Dioxochol-4-en-24-oyl-CoA => Acetyl-CoA + 3-Oxopregnene-20-carboxyl-CoA. 3,22-Dioxochol-4-en-24-oyl-CoA + CoA <=> 3-Oxopregnene-20-carboxyl-CoA + Acetyl-CoA (R13471, EC 2.3.1.16). Catalysed by acetyl-CoA acyltransferase: paaJ.
